3-deoxy-D-manno-octulosonate biosynthesis in Peteryoungia ipomoeae

Class: Carbohydrate biosynthesis. Proteins placed by automatic annotation (unreviewed entries).

Sub-pathway: 3-deoxy-D-manno-octulosonate from D-ribulose 5-phosphate
Step 2 of 3: 3-deoxy-8-phosphooctulonate synthase (EC 2.5.1.55). Genes: kdsA (FAA97_03265, A0A4V4HN93)
  D-arabinose 5-phosphate + phosphoenolpyruvate + H2O = 3-deoxy-alpha-D-manno-2-octulosonate-8-phosphate + phosphate [RHEA:14053]
